AGORA2 Lactobacillus amylovorus 30SC: Histidine metabolism
Organism: Lactobacillus amylovorus 30SC
3 reactions and 4 genes.
Reactions are grouped by the subsystem they have in other AGORA2 strains.

reaction | equation | compartment | EC | gene rule | PMID
formimidoylglutamase | N-Formimidoyl-L-glutamate + H2O + H+ -> Formamide + L-glutamate | cytoplasm | 3.5.3.8 | LAC30SC_RS08200 | -
Histidine Decarboxylase | H+ + L-histidine -> CO2 + Histamine | cytoplasm | 4.1.1.22, 4.1.1.28 | LAC30SC_RS05805 or WP_013641964.1 | -
N-Formyl-L-aspartate amidohydrolase | H2O + N-Formyl-L-aspartate <-> L-aspartate + Formate | cytoplasm | - | LAC30SC_RS08460 | -